A KEGG organism pathway
Organism: Methylococcus sp. EFPC2 (Prokaryotes > Bacteria > other Gammaproteobacteria > Methylococcus)
Derived from the reference map by orthology, which does not show that the pathway is active here.
Only part of this genome's gene assignments is listed here.

[Reactions]
2-Oxoadipate => Glutaryl-CoA. 2-Oxoadipate + CoA + NAD+ <=> Glutaryl-CoA + CO2 + NADH + H+ (R01933, EC 1.2.1.-). Catalysed by dihydrolipoyl dehydrogenase: lpdA (JWZ97_16985); 2-oxoglutarate dehydrogenase E2 component (dihydrolipoamide succinyltransferase): odhB (JWZ97_13365).

This pathway is Tryptophan metabolism - Methylococcus sp. EFPC2.
KEGG pathway meef00380
Class: Metabolism > Amino acid metabolism
